One subsystem of Path2Models BMID000000142009, a genome-scale metabolic model of Aeropyrum pernix (strain ATCC 700893 / DSM 11879 / JCM 9820 / NBRC 100138 / K1): 1 reaction and 2 genes.
The model assigns no subsystems; reactions are grouped by the KEGG pathway of their KEGG reaction, so a group may be only a fragment of its pathway. Arrows are two-way because the pipeline did not curate directions.

1. R05599, EC 4.2.1.-
   H2O + (E)-2-benzylidenesuccinyl-CoA(5-) <-> 2-carboxymethyl-3-hydroxyphenylpropionyl-CoA  (intracellular)
   Genes: MetaCyc_GJD6_33_MONOMER or MetaCyc_GJD6_439_MONOMER

Subsystem: Toluene degradation